Organism: Sphingobium cloacae. Proteins placed by automatic annotation (unreviewed entries).

Sub-pathway: UDP-alpha-D-glucuronate from UDP-alpha-D-glucose
Step 1 of 1: UDP-glucose 6-dehydrogenase (EC 1.1.1.22). Genes: SCLO_1005190 (A0A1E1EZ69), SCLO_1026940 (A0A1E1F5F0)
  UDP-alpha-D-glucose + 2 NAD(+) + H2O = UDP-alpha-D-glucuronate + 2 NADH + 3 H(+) [RHEA:23596]

Pathway: UDP-alpha-D-glucuronate biosynthesis (nucleotide-sugar biosynthesis) in Sphingobium cloacae.
